ARL3: predicted functional interactions
Reactome functional interaction network. Organism: Homo sapiens.

ARL3 has a predicted functional interaction (classifier score) with ARL13B (0.95), PDE6D (0.93), UNC119 (0.94).